Staphylococcus aureus Newman_D2C

Carbohydrate-active enzymes of this genome, by CAZy family (locus or protein name [GenBank protein]).
Taxonomy ID: 1280
Lineage: cellular organisms; Bacteria; Bacillati; Bacillota; Bacilli; Caryophanales; Staphylococcaceae; Staphylococcus
Glycoside Hydrolases (GH) in 15 proteins; GlycosylTransferases (GT) in 22 proteins; Polysaccharide Lyases (PL) in 1 proteins; Carbohydrate Esterases (CE) in 2 proteins; Carbohydrate-Binding Modules (CBM) in 6 proteins

GH1
  CNH36_01135 [ATC70302.1]
  CNH36_12310 (LacG) [ATC72367.1]
GH13
  CNH36_02530 (TreC) [ATC70569.1]
  CNH36_08090 [ATC71619.1]
GH32
  CNH36_11440 [ATC72212.1]
GH73
  CNH36_09475 [ATC71883.1]
  CNH36_05280 [ATC71080.1]
  CNH36_14845 [ATC72836.1]
  CNH36_12920 [ATC72974.1]
  CNH36_01790 [ATC70429.1]
  CNH36_05975 [ATC71217.1]
GH170
  CNH36_00760 [ATC72914.1]
GHnc
  CNH36_11770 [ATC72270.1]
  CNH36_11050 [ATC72140.1]
  CNH36_14405 [ATC72753.1]
GT2
  CNH36_03565 [ATC70748.1]
  CNH36_14955 (PgaC) [ATC72858.1]
  CNH36_14375 [ATC72748.1]
  CNH36_03900 [ATC70815.1]
  CNH36_01090 [ATC70294.1]
GT4
  CNH36_00440 [ATC70171.1]
  CNH36_00595 [ATC70201.1]
  CNH36_03115 [ATC70666.1]
  CNH36_14865 (GtfA) [ATC72840.1]
  CNH36_03120 [ATC70667.1]
  CNH36_00610 [ATC70204.1]
  CNH36_05185 [ATC71061.1]
  CNH36_07820 (BshA) [ATC71567.1]
GT8
  CNH36_14860 (GtfB) [ATC72839.1]
GT26
  CNH36_03545 [ATC70744.1]
GT28
  CNH36_05070 [ATC71041.1]
  CNH36_07610 [ATC71528.1]
GT51
  CNH36_10245 [ATC71987.1]
  CNH36_09220 [ATC71835.1]
  CNH36_07780 [ATC71559.1]
GT119
  CNH36_05595 [ATC71142.1]
  CNH36_11700 [ATC72257.1]
PL8
  CNH36_12380 [ATC72380.1]
CE4
  CNH36_14965 (IcaB) [ATC72860.1]
CE9
  CNH36_03885 (NagA) [ATC70812.1]
CBM50
  CNH36_06635 [ATC71341.1]
  CNH36_04200 [ATC70873.1]
  CNH36_07950 [ATC71591.1]
  CNH36_00330 [ATC70150.1]
CBM50+CBM50
  CNH36_03695 [ATC70774.1]
CBM50+CBM50+CBM50
  CNH36_02475 [ATC70559.1]